NAD(+) biosynthesis in Micromonospora lupini str. Lupac 08

Class: Cofactor biosynthesis. Proteins placed by automatic annotation (unreviewed entries).

Sub-pathway: iminoaspartate from L-aspartate (oxidase route)
Step 1 of 1: L-aspartate oxidase (EC 1.4.3.16). Genes: nadB (MILUP08_46702, I0LDM0)
  L-aspartate + O2 = iminosuccinate + H2O2 [RHEA:25876]

Sub-pathway: nicotinate D-ribonucleotide from nicotinate
Step 1 of 1: nicotinate phosphoribosyltransferase (EC 6.3.4.21). Genes: pncB (MILUP08_41240, I0KXM9)
  5-phospho-alpha-D-ribose 1-diphosphate + nicotinate + ATP + H2O = nicotinate beta-D-ribonucleotide + ADP + phosphate + diphosphate [RHEA:36163]

Sub-pathway: quinolinate from L-kynurenine
Step 1 of 3: kynurenine 3-monooxygenase (EC 1.14.13.9). Genes: kmo (MILUP08_45723, I0LAI3)
  L-kynurenine + NADPH + O2 + H(+) = 3-hydroxy-L-kynurenine + NADP(+) + H2O [RHEA:20545]
Step 2 of 3: kynureninase (EC 3.7.1.3). Genes: kynU (MILUP08_45724, I0LAI4)
  L-kynurenine + H2O = anthranilate + L-alanine + H(+) [RHEA:16813]
  3-hydroxy-L-kynurenine + H2O = 3-hydroxyanthranilate + L-alanine + H(+) [RHEA:25143]
Step 3 of 3: 3-hydroxyanthranilate 3,4-dioxygenase (EC 1.13.11.6). Genes: nbaC (MILUP08_45716, I0LAH6)
  3-hydroxyanthranilate + O2 = (2Z,4Z)-2-amino-3-carboxymuconate 6-semialdehyde [RHEA:17953]

Sub-pathway: quinolinate from iminoaspartate
Step 1 of 1: quinolinate synthase (EC 2.5.1.72). Genes: nadA (MILUP08_45232, I0L953)
  iminosuccinate + dihydroxyacetone phosphate = quinolinate + phosphate + 2 H2O + H(+) [RHEA:25888]

Sub-pathway: nicotinate D-ribonucleotide from quinolinate
Step 1 of 1: nicotinate-nucleotide diphosphorylase (carboxylating) (EC 2.4.2.19). Genes: nadC (MILUP08_46701, I0LDL9)
  nicotinate beta-D-ribonucleotide + CO2 + diphosphate = quinolinate + 5-phospho-alpha-D-ribose 1-diphosphate + 2 H(+) [RHEA:12733]

Sub-pathway: deamido-NAD(+) from nicotinate D-ribonucleotide
Step 1 of 1: nicotinate-nucleotide adenylyltransferase (EC 2.7.7.18). Genes: nadD (MILUP08_45641, I0LAB0)
  nicotinate beta-D-ribonucleotide + ATP + H(+) = deamido-NAD(+) + diphosphate [RHEA:22860]

Sub-pathway: NAD(+) from deamido-NAD(+) (L-Gln route)
Step 1 of 1: NAD(+) synthase (glutamine-hydrolyzing) (EC 6.3.5.1). Genes: nadE (MILUP08_45287, I0L9A8)
  deamido-NAD(+) + L-glutamine + ATP + H2O = L-glutamate + AMP + diphosphate + NAD(+) + H(+) [RHEA:24384]
